# Selenocompound metabolism - Arachidicoccus terrestris
KEGG pathway atee00450
Organism: Arachidicoccus terrestris (Prokaryotes > Bacteria > Bacteroidota > Arachidicoccus)
Genes are placed on KEGG's reference pathway by orthology. The organism may not use every step.
Class: Metabolism > Metabolism of other amino acids

## Reactions
- L-Selenocysteine => L-Alanine + Hydrogen selenide. L-Selenocysteine + Reduced acceptor <=> Hydrogen selenide + L-Alanine + Acceptor (R03599, EC 4.4.1.16). Catalysed by cysteine desulfurase / selenocysteine lyase: K9M52_13605.
- Hydrogen selenide => Selenophosphoric acid. ATP + Hydrogen selenide + H2O <=> AMP + Selenophosphoric acid + Orthophosphate (R03595, EC 2.7.9.3). Catalysed by selenide, water dikinase: selD (K9M52_02735).
- Selenate => Adenylyl selenate. ATP + Selenate <=> Diphosphate + Adenylyl selenate (R04929, EC 2.7.7.4). Catalysed by sulfate adenylyltransferase subunit 1: K9M52_12360; sulfate adenylyltransferase subunit 2: cysD (K9M52_12355).
- L-Selenocystathionine => Selenohomocysteine. L-Selenocystathionine + H2O <=> Selenohomocysteine + Ammonia + Pyruvate (R04941, EC 4.4.1.13). Catalysed by cysteine-S-conjugate beta-lyase: K9M52_17030.
- Selenohomocysteine => L-Selenomethionine. Selenohomocysteine + 5-Methyltetrahydropteroyltri-L-glutamate <=> L-Selenomethionine + Tetrahydropteroyltri-L-glutamate (R09365, EC 2.1.1.13, 2.1.1.14). Catalysed by 5-methyltetrahydrofolate--homocysteine methyltransferase: K9M52_17190, K9M52_17195; 5-methyltetrahydropteroyltriglutamate--homocysteine methyltransferase: metE (K9M52_12915).
- L-Selenomethionine => Selenomethionyl-tRNA(Met). ATP + L-Selenomethionine + tRNA(Met) <=> AMP + Diphosphate + Selenomethionyl-tRNA(Met) (R04773, EC 6.1.1.10). Catalysed by methionyl-tRNA synthetase: metG (K9M52_12430).
- Selenite => Hydrogen selenide. Hydrogen selenide + 3 NADP+ + 3 H2O <=> Selenite + 3 NADPH + 5 H+ (R03596, EC 1.8.1.9). Catalysed by thioredoxin reductase (NADPH): trxB (K9M52_02995), K9M52_05650, trxB (K9M52_16980).
- Methylselenic acid => Methaneselenol. 2 NADPH + 2 H+ + Methylselenic acid <=> 2 NADP+ + 2 H2O + Methaneselenol (R09372, EC 1.8.1.9). Catalysed by thioredoxin reductase (NADPH): trxB, K9M52_05650.
